Nitrate reduction (assimilation) in Acidothermus cellulolyticus 11B

Class: Nitrogen metabolism. Proteins placed by automatic annotation (unreviewed entries).

Member: assimilatory sulfite reductase (ferredoxin) (EC 1.8.7.1). Genes: Acel_1744 (A0LVQ6)
  hydrogen sulfide + 6 oxidized [2Fe-2S]-[ferredoxin] + 3 H2O = sulfite + 6 reduced [2Fe-2S]-[ferredoxin] + 7 H(+) [RHEA:23132]
